Pathway: Glycine, serine and threonine metabolism - Spirochaeta africana
KEGG pathway sfc00260
Organism: Spirochaeta africana (Prokaryotes > Bacteria > Spirochaetota > Spirochaeta)
Derived from the reference map by orthology, which does not show that the pathway is active here.
Class: Metabolism > Amino acid metabolism

[Threonine biosynthesis, aspartate => homoserine => threonine (module M00018, complete in this genome)]
Step 1: L-Aspartate => 4-Phospho-L-aspartate. ATP + L-Aspartate <=> ADP + 4-Phospho-L-aspartate (R00480, EC 2.7.2.4). Catalysed by aspartate kinase: Spiaf_0594; bifunctional aspartokinase / homoserine dehydrogenase 1: Spiaf_2764.
Step 2: 4-Phospho-L-aspartate => L-Aspartate 4-semialdehyde. L-Aspartate 4-semialdehyde + Orthophosphate + NADP+ <=> 4-Phospho-L-aspartate + NADPH + H+ (R02291, EC 1.2.1.11). Catalysed by aspartate-semialdehyde dehydrogenase: Spiaf_0595.
Step 3: L-Aspartate 4-semialdehyde <=> L-Homoserine. L-Homoserine + NAD+ <=> L-Aspartate 4-semialdehyde + NADH + H+ (R01773, EC 1.1.1.3). Catalysed by homoserine dehydrogenase: Spiaf_2465; bifunctional aspartokinase / homoserine dehydrogenase 1: Spiaf_2764. Alternatively: L-Homoserine + NADP+ <=> L-Aspartate 4-semialdehyde + NADPH + H+ (R01775, EC 1.1.1.3). Catalysed by homoserine dehydrogenase: Spiaf_2465; bifunctional aspartokinase / homoserine dehydrogenase 1: Spiaf_2764.
Step 4: L-Homoserine => O-Phospho-L-homoserine. ATP + L-Homoserine <=> ADP + O-Phospho-L-homoserine (R01771, EC 2.7.1.39). Catalysed by phosphoserine / homoserine phosphotransferase: Spiaf_2654.
Step 5: O-Phospho-L-homoserine => L-Threonine. O-Phospho-L-homoserine + H2O <=> L-Threonine + Orthophosphate (R01466, EC 4.2.3.1). Catalysed by threonine synthase: Spiaf_2763.

[Ectoine biosynthesis, aspartate => ectoine (module M00033, complete in this genome)]
Step 1: L-Aspartate => 4-Phospho-L-aspartate. Reaction R00480 (Spiaf_0594, Spiaf_2764), as in step 1 of module M00018.
Step 2: 4-Phospho-L-aspartate => L-Aspartate 4-semialdehyde. Reaction R02291 (Spiaf_0595), as in step 2 of module M00018.
Step 3: L-Aspartate 4-semialdehyde => L-2,4-Diaminobutanoate. L-Glutamate + L-Aspartate 4-semialdehyde <=> 2-Oxoglutarate + L-2,4-Diaminobutanoate (R06977, EC 2.6.1.76). Catalysed by diaminobutyrate-2-oxoglutarate transaminase: Spiaf_0179, Spiaf_2837.
Step 4: L-2,4-Diaminobutanoate => N(gamma)-Acetyldiaminobutyrate. L-2,4-Diaminobutanoate + Acetyl-CoA <=> N(gamma)-Acetyldiaminobutyrate + CoA (R06978, EC 2.3.1.178). Catalysed by L-2,4-diaminobutyric acid acetyltransferase: Spiaf_2836.
Step 5: N(gamma)-Acetyldiaminobutyrate => Ectoine. N(gamma)-Acetyldiaminobutyrate <=> H2O + Ectoine (R06979, EC 4.2.1.108). Catalysed by L-ectoine synthase: Spiaf_2838.

[Serine biosynthesis, glycerate-3P => serine (module M00020, complete in this genome)]
Step 1: 3-Phospho-D-glycerate <=> 3-Phosphonooxypyruvate. 3-Phospho-D-glycerate + NAD+ <=> 3-Phosphonooxypyruvate + NADH + H+ (R01513, EC 1.1.1.95). Catalysed by D-3-phosphoglycerate dehydrogenase / 2-oxoglutarate reductase: Spiaf_2706.
Step 2: 3-Phosphonooxypyruvate <=> O-Phospho-L-serine. O-Phospho-L-serine + 2-Oxoglutarate <=> 3-Phosphonooxypyruvate + L-Glutamate (R04173, EC 2.6.1.52). Catalysed by phosphoserine aminotransferase: Spiaf_2701.
Step 3: O-Phospho-L-serine => L-Serine. O-Phospho-L-serine + H2O <=> L-Serine + Orthophosphate (R00582, EC 3.1.3.3). Catalysed by phosphoserine phosphatase: Spiaf_1783; phosphoserine / homoserine phosphotransferase: Spiaf_2654; phosphoserine phosphatase: Spiaf_2755.

[Glycine cleavage system (module M00621, partly present)]
Step 1: Glycine + Lipoylprotein <=> [Protein]-S8-aminomethyldihydrolipoyllysine + CO2 (R03425, EC 1.4.4.2). Catalysed by glycine cleavage system P protein (glycine dehydrogenase): Spiaf_0481.
Step 2: [Protein]-S8-aminomethyldihydrolipoyllysine + Tetrahydrofolate => Dihydrolipoylprotein + 5,10-Methylenetetrahydrofolate + Ammonia. Reaction R04125. No gene is listed for this step.
Step 3: Dihydrolipoylprotein => Lipoylprotein. Dihydrolipoylprotein + NAD+ <=> Lipoylprotein + NADH + H+ (R03815, EC 1.8.1.4). Catalysed by dihydrolipoyl dehydrogenase: Spiaf_1800, Spiaf_0773.
Step 4: From the substrate of step 2: Glycine + Tetrahydrofolate => Ammonia + 5,10-Methylenetetrahydrofolate. Glycine + Tetrahydrofolate + NAD+ <=> 5,10-Methylenetetrahydrofolate + Ammonia + CO2 + NADH + H+ (R01221, EC 1.4.1.27). Catalysed by glycine cleavage system P protein (glycine dehydrogenase): Spiaf_0481; dihydrolipoyl dehydrogenase: Spiaf_1800, Spiaf_0773; glycine cleavage system H protein: Spiaf_0009.

[Further reactions]
* Glycine <=> L-Serine. 5,10-Methylenetetrahydrofolate + Glycine + H2O <=> Tetrahydrofolate + L-Serine (R00945, EC 2.1.2.1). Catalysed by glycine hydroxymethyltransferase: Spiaf_2484.
* L-Serine => Pyruvate. L-Serine <=> Pyruvate + Ammonia (R00220, EC 4.3.1.19). Catalysed by threonine dehydratase: Spiaf_0713.
* L-Threonine <=> Glycine. L-Threonine <=> Glycine + Acetaldehyde (R00751, EC 4.1.2.48). Catalysed by threonine aldolase: Spiaf_0360.
* Glycine <=> L-Allothreonine. L-Allothreonine <=> Glycine + Acetaldehyde (R06171, EC 4.1.2.48). Catalysed by threonine aldolase: Spiaf_0360.
* L-Threonine => 2-Oxobutanoate. L-Threonine <=> 2-Oxobutanoate + Ammonia (R00996, EC 4.3.1.19). Catalysed by threonine dehydratase: Spiaf_0713.
* L-Serine => L-Tryptophan. L-Serine + Indoleglycerol phosphate <=> L-Tryptophan + D-Glyceraldehyde 3-phosphate + H2O (R02722, EC 4.2.1.20). Catalysed by tryptophan synthase alpha chain: Spiaf_2547; tryptophan synthase beta chain: Spiaf_2548, Spiaf_2367.
* 2-Phospho-D-glycerate <=> 3-Phospho-D-glycerate (R01518, EC 5.4.2.11, 5.4.2.12). Catalysed by 2,3-bisphosphoglycerate-dependent phosphoglycerate mutase: Spiaf_1156; 2,3-bisphosphoglycerate-independent phosphoglycerate mutase: Spiaf_0526.

[Modules complete in this genome]
* Serine biosynthesis, glycerate-3P => serine (M00020)
* Ectoine biosynthesis, aspartate => ectoine (M00033)
* Threonine biosynthesis, aspartate => homoserine => threonine (M00018)
